A KEGG organism pathway
Organism: Brachyspira hampsonii (Prokaryotes > Bacteria > Spirochaetota > Brachyspira)
Derived from the reference map by orthology, which does not show that the pathway is active here.

Reaction sequence 1
1. Tetrahydrofolate <=> 5,10-Methylenetetrahydrofolate. 5,10-Methylenetetrahydrofolate + Glycine + H2O <=> Tetrahydrofolate + L-Serine (R00945, EC 2.1.2.1). Catalysed by glycine hydroxymethyltransferase: glyA (BHAMNSH16_04270).
2. 5,10-Methylenetetrahydrofolate <=> 5,10-Methenyltetrahydrofolate. 5,10-Methylenetetrahydrofolate + NADP+ <=> 5,10-Methenyltetrahydrofolate + NADPH (R01220, EC 1.5.1.5). Catalysed by methylenetetrahydrofolate dehydrogenase (NADP+) / methenyltetrahydrofolate cyclohydrolase: BHAMNSH16_07050.
3. 5,10-Methenyltetrahydrofolate <=> 10-Formyltetrahydrofolate. 5,10-Methenyltetrahydrofolate + H2O <=> 10-Formyltetrahydrofolate + H+ (R01655, EC 3.5.4.9). Catalysed by methylenetetrahydrofolate dehydrogenase (NADP+) / methenyltetrahydrofolate cyclohydrolase: BHAMNSH16_07050.
4. 10-Formyltetrahydrofolate <=> Tetrahydrofolate. Tetrahydrofolate + Formate + ATP <=> ADP + Orthophosphate + 10-Formyltetrahydrofolate (R00943, EC 6.3.4.3). Catalysed by formate--tetrahydrofolate ligase: BHAMNSH16_04235.

Further reactions
* L-Methionine => S-Adenosyl-L-methionine. Orthophosphate + Diphosphate + S-Adenosyl-L-methionine <=> ATP + L-Methionine + H2O (R00177, EC 2.5.1.6). Catalysed by S-adenosylmethionine synthetase: BHAMNSH16_04070.
* 5-Methyltetrahydrofolate <=> Tetrahydrofolate. 5-Methyltetrahydrofolate + L-Homocysteine <=> Tetrahydrofolate + L-Methionine (R00946, EC 2.1.1.13). Catalysed by 5-methyltetrahydrofolate--homocysteine methyltransferase: BHAMNSH16_00260, BHAMNSH16_00265.
* 5,10-Methylenetetrahydrofolate <=> Dihydrofolate. dUMP + 5,10-Methylenetetrahydrofolate <=> Dihydrofolate + dTMP (R02101, EC 2.1.1.45). Catalysed by thymidylate synthase: BHAMNSH16_01780.
* Dihydrofolate <=> Tetrahydrofolate. Tetrahydrofolate + NAD+ <=> Dihydrofolate + NADH + H+ (R00936, EC 1.5.1.3). Catalysed by dihydrofolate reductase: BHAMNSH16_01775.
* Dihydrofolate <=> Tetrahydrofolate. Tetrahydrofolate + NADP+ <=> Dihydrofolate + NADPH + H+ (R00939, EC 1.5.1.3). Catalysed by dihydrofolate reductase: BHAMNSH16_01775.
* Folinic acid => 5,10-Methenyltetrahydrofolate. ATP + Folinic acid + H+ <=> ADP + Orthophosphate + 5,10-Methenyltetrahydrofolate (R02301, EC 6.3.3.2). Catalysed by 5-formyltetrahydrofolate cyclo-ligase: BHAMNSH16_04715.
* 5,10-Methenyltetrahydrofolate => Tetrahydrofolate. 5'-Phosphoribosylglycinamide + 5,10-Methenyltetrahydrofolate + H2O <=> 5'-Phosphoribosyl-N-formylglycinamide + Tetrahydrofolate (R04326, EC 2.1.2.2). Catalysed by phosphoribosylglycinamide formyltransferase 1: BHAMNSH16_09380.
* 10-Formyltetrahydrofolate <=> Tetrahydrofolate. 10-Formyltetrahydrofolate + 5'-Phosphoribosylglycinamide <=> Tetrahydrofolate + 5'-Phosphoribosyl-N-formylglycinamide (R04325, EC 2.1.2.2). Catalysed by phosphoribosylglycinamide formyltransferase 1: BHAMNSH16_09380.
* 10-Formyltetrahydrofolate <=> Tetrahydrofolate. 10-Formyltetrahydrofolate + 1-(5'-Phosphoribosyl)-5-amino-4-imidazolecarboxamide <=> Tetrahydrofolate + 1-(5'-Phosphoribosyl)-5-formamido-4-imidazolecarboxamide (R04560, EC 2.1.2.3). Catalysed by phosphoribosylaminoimidazolecarboxamide formyltransferase / IMP cyclohydrolase: BHAMNSH16_10890.
* Folate => Tetrahydrofolate. Tetrahydrofolate + 2 NAD+ <=> Folate + 2 NADH + 2 H+ (R00937, EC 1.5.1.3). Catalysed by dihydrofolate reductase: BHAMNSH16_01775.
* Folate => Tetrahydrofolate. Tetrahydrofolate + 2 NADP+ <=> Folate + 2 NADPH + 2 H+ (R00940, EC 1.5.1.3). Catalysed by dihydrofolate reductase: BHAMNSH16_01775.
* Folate <=> Dihydrofolate. Dihydrofolate + NAD+ <=> Folate + NADH + H+ (R02235, EC 1.5.1.3). Catalysed by dihydrofolate reductase: BHAMNSH16_01775.
* Folate <=> Dihydrofolate. Dihydrofolate + NADP+ <=> Folate + NADPH + H+ (R02236, EC 1.5.1.3). Catalysed by dihydrofolate reductase: BHAMNSH16_01775.

The pathway described above: One carbon pool by folate - Brachyspira hampsonii
KEGG pathway bhp00670
Class: Metabolism > Metabolism of cofactors and vitamins

Modules complete in this genome
* C1-unit interconversion, prokaryotes (M00140)
